UDP-alpha-D-xylose biosynthesis in Mikania micrantha

Class: Nucleotide-sugar biosynthesis. Proteins placed by automatic annotation (unreviewed entries).

Sub-pathway: UDP-alpha-D-xylose from UDP-alpha-D-glucuronate
Step 1 of 1: UDP-glucuronate decarboxylase (EC 4.1.1.35). Genes: E3N88_38489 (A0A5N6LH78), E3N88_36134 (A0A5N6M2V3), E3N88_32981 (A0A5N6MB89)
  UDP-alpha-D-glucuronate + H(+) = UDP-alpha-D-xylose + CO2 [RHEA:23916]

Not placed at a step:
Other members. Genes: E3N88_32146 (A0A5N6M853), E3N88_16692 (A0A5N6NPR3), E3N88_17211 (A0A5N6NTF8), E3N88_02922 (A0A5N6Q6Y7)
